Organism: Trichoderma reesei QM6a. Proteins placed by automatic annotation (unreviewed entries).

Member: molybdopterin synthase sulfurtransferase (EC 2.8.1.11); molybdopterin-synthase adenylyltransferase (EC 2.7.7.80). Genes: uba4 (TRIREDRAFT_57002, G0RBU9)
  [molybdopterin-synthase sulfur-carrier protein]-C-terminal Gly-Gly-AMP + S-sulfanyl-L-cysteinyl-[cysteine desulfurase] + AH2 = [molybdopterin-synthase sulfur-carrier protein]-C-terminal-Gly-aminoethanethioate + L-cysteinyl-[cysteine desulfurase] + A + AMP + 2 H(+) [RHEA:48612]
  [molybdopterin-synthase sulfur-carrier protein]-C-terminal Gly-Gly + ATP + H(+) = [molybdopterin-synthase sulfur-carrier protein]-C-terminal Gly-Gly-AMP + diphosphate [RHEA:43616]
Member: tRNA carboxymethyluridine synthase (EC 2.3.1.311). Genes: TRIREDRAFT_4989 (G0RQT4)
  uridine(34) in tRNA + acetyl-CoA + S-adenosyl-L-methionine + H2O = 5-(carboxymethyl)uridine(34) in tRNA + 5'-deoxyadenosine + L-methionine + CoA + 2 H(+) [RHEA:61020]
Other members. Genes: TRIREDRAFT_103273 (G0R7A4), TRIREDRAFT_53498 (G0R7A5), NCS2 (TRIREDRAFT_54722, G0R9D3), TRIREDRAFT_104016 (G0RAD4), TRIREDRAFT_121338 (G0RHR7), TRIREDRAFT_67130 (G0RS35), NCS6 (TRIREDRAFT_5917, G0RWG2)

Pathway: 5-methoxycarbonylmethyl-2-thiouridine-tRNA biosynthesis (trna modification) in Trichoderma reesei QM6a.
